Reactions with no subsystem in Pseudomonas mendocina NEB698
Subsystem of AGORA2 Pseudomonas mendocina NEB698, a genome-scale metabolic model of Pseudomonas mendocina NEB698, version 2.01. It holds 1 reaction.

1. bio1
   0.0079397 10-Formyltetrahydrofolate + 0.0079397 2-Demethylmenaquinone 8 + 0.0079397 5-Methyltetrahydrofolate + 0.0079397 acyl carrier protein + 0.0018061 Peptidoglycan polymer (n subunits) + 0.0079397 Adenosylcobalamin + 0.26756 L-alanine + 0.0079397 S-Adenosyl-L-methionine + 0.1934 L-arginine + 0.14833 L-asparagine + 0.14833 L-aspartate + 41.2914 ATP + 0.0079397 calcium(2+) + 0.0079397 Chloride + 0.0085871 cardiolipin (tetraoctadecanoyl, n-C18:0) + 0.0085871 cardiolipin (14-methyl-hexadecanoyl, anteiso-C17) + 0.0085871 cardiolipin (15-methyl-hexadecanoyl, iso-C17) + 0.0079397 CoA + 0.0079397 Co2+ + 0.025039 core oligosaccharide lipid A + 0.026124 CTP + 0.0079397 Cu2+ + 0.056954 L-cysteine + 0.010103 dATP + 0.016767 dCTP + 0.016767 dGTP + DNA replication + 0.02504 dTDP-L-rhamnose + 0.010103 dTTP + 0.0079397 FAD + 0.0079397 Fe2+ + 0.0079397 Fe3+ + 0.261 L-glutamine + 0.261 L-glutamate + 0.40933 Glycine + 0.0079397 Reduced glutathione + 0.042403 GTP + 41.257 H+ + 0.081948 L-histidine + 0.27043 L-isoleucine + 0.0079397 potassium + 0.02504 KDO(2)-lipid IV(A) with laurate + 0.34746 L-leucine + 0.3237 L-lysine + 0.1135 L-methionine + 0.0079397 magnesium + 0.0079397 Mn2+ + 0.0079397 Menaquinone 8 + 0.0079397 NAD+ + 0.0079397 NADP+ + 0.0085871 phosphatidylethanolamine (dioctadecanoyl, n-C18:0) + 0.0085871 Phosphatidylethanolamine (14-methyl-hexadecanoyl, anteiso-C17) + 0.0085871 Phosphatidylethanolamine (15-methyl-hexadecanoyl, iso-C17) + 0.0085871 Phosphatidylglycerol (dioctadecanoyl, n-C18:0) + 0.0085871 Phosphatidylglycerol (14-methyl-hexadecanoyl, anteiso-C17) + 0.0085871 Phosphatidylglycerol (15-methyl-hexadecanoyl, iso-C17) + 0.17619 L-phenylalanine + 0.0079397 Protoheme + 0.16103 L-proline + Protein biosynthesis + 0.0079397 Putrescine + 0.0079397 Pyridoxal 5-phosphate + 0.0079397 Ubiquinone-8 + 0.0079397 Riboflavin + RNA transcription + 0.21675 L-serine + 0.0079397 Siroheme + 0.0079397 sulfate + 0.0079397 Spermidine + 0.0079397 5,6,7,8-Tetrahydrofolate + 0.0079397 Thiamine diphosphate + 0.18684 L-threonine + 0.054496 L-tryptophan + 0.11104 L-tyrosine + 0.0018061 Undecaprenyl diphosphate + 0.028225 UTP + 0.30772 L-valine + 0.0079397 Zinc -> 0.0072242 Peptidoglycan polymer (n-1 subunits) + 41.257 ADP + 0.0079397 apoprotein + Produced biomass + 0.0079397 Cobinamide + 0.0079397 5,6-Dimethylbenzimidazole + 45.354 H2O + 41.2491 phosphate + 0.18489 Diphosphate  (cytoplasm)